5-phospho-alpha-D-ribose 1-diphosphate biosynthesis in Chrysemys picta bellii

Class: Metabolic intermediate biosynthesis. Proteins placed by automatic annotation (unreviewed entries).

Sub-pathway: 5-phospho-alpha-D-ribose 1-diphosphate from D-ribose 5-phosphate (route I)
Step 1 of 1: ribose-phosphate diphosphokinase (EC 2.7.6.1). Genes: PRPS2 (A0A8C3HFI1)
  D-ribose 5-phosphate + ATP = 5-phospho-alpha-D-ribose 1-diphosphate + AMP + H(+) [RHEA:15609]

Not placed at a step:
Other members. Genes: PRPS1 (A0A8C3F2I5)
